Oxidative phosphorylation in Pycnonotus jocosus

Class: Energy metabolism. Proteins placed by automatic annotation (unreviewed entries).

Member: cytochrome-c oxidase (EC 7.1.1.9). Genes: COI (A0A1D8BMI3)
  4 Fe(II)-[cytochrome c] + O2 + 8 H(+)(in) = 4 Fe(III)-[cytochrome c] + 2 H2O + 4 H(+)(out) [RHEA:11436]
Other members. Genes: Cox7c (PYCJOC_R10164, A0A7L2NJF0), Cox6a1 (PYCJOC_R03306, A0A7L2NNK1), Cox7b (PYCJOC_R03431, A0A7L2NRN8), Cox4i1 (PYCJOC_R08338, A0A7L2NS00), Cox5a (PYCJOC_R09674, A0A7L2NVR1)
